Asparagine biosynthesis in Haliangium ochraceum DSM 14365

Genome GCF_000024805.1 (Myxococcota); 1 of 2 orthologous groups present.

- AsnB, Asparagine synthetase B (glutamine-hydrolyzing) (COG0367; EC 6.3.5.4): HOCH_RS06885 (WP_199351093.1, 612 aa), HOCH_RS18860 (WP_012828936.1, 621 aa), HOCH_RS28265 (WP_012830756.1, 598 aa), HOCH_RS37140 (WP_012830757.1, 398 aa)
  L-aspartate + L-glutamine + ATP + H2O = L-asparagine + L-glutamate + AMP + diphosphate + H(+)
Not found in this genome: AsnA (COG2502)
